Organism: Fusarium acutatum. Proteins placed by automatic annotation (unreviewed entries).

Sub-pathway: protein N(6)-(lipoyl)lysine from octanoyl-[acyl-carrier-protein]
Step 2 of 2: lipoyl synthase (EC 2.8.1.8). Genes: FACUT_5194 (A0A8H4JWE1)
  [[Fe-S] cluster scaffold protein carrying a second [4Fe-4S](2+) cluster] + N(6)-octanoyl-L-lysyl-[protein] + 2 oxidized [2Fe-2S]-[ferredoxin] + 2 S-adenosyl-L-methionine + 4 H(+) = [[Fe-S] cluster scaffold protein] + N(6)-[(R)-dihydrolipoyl]-L-lysyl-[protein] + 4 Fe(3+) + 2 hydrogen sulfide + 2 5'-deoxyadenosine + 2 L-methionine + 2 reduced [2Fe-2S]-[ferredoxin] [RHEA:16585]

Not placed at a step:
Other members. Genes: FACUT_10264 (A0A8H4JFJ0)

Pathway: protein lipoylation via endogenous pathway (protein modification) in Fusarium acutatum.
